A KEGG organism pathway
Organism: Metabacillus endolithicus (Prokaryotes > Bacteria > Bacilli > Metabacillus)
Projected from a reference pathway through KEGG orthologs, so not all of it need apply to this organism.

Reactions
Catechol => 2-Hydroxymuconate semialdehyde. Catechol + Oxygen <=> 2-Hydroxymuconate semialdehyde (R00816, EC 1.13.11.2). Catalysed by catechol 2,3-dioxygenase: MVE64_24360.
4-Hydroxy-2-oxopentanoate => Acetaldehyde + Pyruvate. Acetaldehyde + Pyruvate <=> 4-Hydroxy-2-oxopentanoate (R00750, EC 4.1.3.39). Catalysed by 4-hydroxy 2-oxovalerate aldolase: MVE64_24860.
2-Hydroxymuconate <=> gamma-Oxalocrotonate (R03966, EC 5.3.2.6). Catalysed by 4-oxalocrotonate tautomerase: MVE64_24810.
3-Oxoadipyl-CoA => Succinyl-CoA + Acetyl-CoA. Succinyl-CoA + Acetyl-CoA <=> CoA + 3-Oxoadipyl-CoA (R00829, EC 2.3.1.16). Catalysed by acetyl-CoA acyltransferase: MVE64_08965.
3-Hydroxypimeloyl-CoA => 3-Oxopimeloyl-CoA. 3-Hydroxypimeloyl-CoA + NAD+ <=> 3-Oxopimeloyl-CoA + NADH + H+ (R05305, EC 1.1.1.35). Catalysed by 3-hydroxyacyl-CoA dehydrogenase: MVE64_08970.
3-Oxopimeloyl-CoA => Glutaryl-CoA. 3-Oxopimeloyl-CoA + CoA <=> Glutaryl-CoA + Acetyl-CoA (R05586, EC 2.3.1.16). Catalysed by acetyl-CoA acyltransferase: MVE64_08965.
Crotonoyl-CoA => (S)-3-Hydroxybutanoyl-CoA. (S)-3-Hydroxybutanoyl-CoA <=> Crotonoyl-CoA + H2O (R03026, EC 4.2.1.17). Catalysed by enoyl-CoA hydratase: MVE64_06795.
(S)-3-Hydroxybutanoyl-CoA => Acetoacetyl-CoA. (S)-3-Hydroxybutanoyl-CoA + NADP+ <=> Acetoacetyl-CoA + NADPH + H+ (R01976, EC 1.1.1.157). Catalysed by 3-hydroxybutyryl-CoA dehydrogenase: MVE64_12375, MVE64_19590, MVE64_20580, MVE64_22135.
Acetoacetyl-CoA => Acetyl-CoA. 2 Acetyl-CoA <=> CoA + Acetoacetyl-CoA (R00238, EC 2.3.1.16, 2.3.1.9). Catalysed by acetyl-CoA C-acetyltransferase: MVE64_12380, MVE64_17665, MVE64_19770, MVE64_02700; acetyl-CoA acyltransferase: MVE64_08965.
3-Sulfocatechol => 2-Hydroxymuconate. 3-Sulfocatechol + Oxygen + H2O <=> 2-Hydroxymuconate + Sulfite (R07795, EC 1.13.11.2). Catalysed by catechol 2,3-dioxygenase: MVE64_24360.

The pathway described above: Benzoate degradation - Metabacillus endolithicus
KEGG pathway menl00362
Class: Metabolism > Xenobiotics biodegradation and metabolism
